Galactose metabolism in Cephalotus follicularis

Class: Carbohydrate metabolism. Proteins placed by automatic annotation (unreviewed entries).

Member: UDP-glucose 4-epimerase (EC 5.1.3.2). Genes: CFOL_v3_12430 (A0A1Q3BLM6), CFOL_v3_34322 (A0A1Q3DEP9), CFOL_v3_34321 (A0A1Q3DEQ5)
  UDP-alpha-D-glucose = UDP-alpha-D-galactose [RHEA:22168]
